Inorganic Ion Transport and Metabolism in Thermodesulfobacterium commune DSM 2178
Subsystem of EMBL GEMs Thermodesulfobacterium commune DSM 2178, a genome-scale metabolic model of Thermodesulfobacterium commune DSM 2178. It holds 27 reactions and 15 genes.
The model file names no subsystems; reactions are grouped by the subsystem or pathway that their identifiers have in BiGG, VMH, KEGG or MetaCyc, so a group may be only a fragment of its pathway.

1. Calcium / sodium antiporter (1:1)
   Calcium [cytosol] + Sodium [periplasm] <=> Sodium [cytosol] + Calcium [periplasm]

2. Chloride transport out via proton antiport (2:1) (periplasm)
   H+ [cytosol] + 2 Chloride [periplasm] => 2 Chloride [cytosol] + H+ [periplasm]

3. Fe-enterobactin transport via ABC system (periplasm), EC 3.6.3.34
   ATP [cytosol] + H2O [cytosol] + Fe-enterobactin [periplasm] => ADP [cytosol] + Fe-enterobactin [cytosol] + H+ [cytosol] + Phosphate [cytosol]

4. Fe-enterobactin reduction (Fe(III)-unloading)
   FADH2 + 2 Fe-enterobactin => 2 Enterochelin + FAD + 2 Fe2+ + 2 H+  (cytosol)

5. Iron (Fe+2) transport out via proton antiport (periplasm)
   Fe2+ [cytosol] + H+ [periplasm] => H+ [cytosol] + Fe2+ [periplasm]
   Genes: WP_028840998.1

6. Iron (II) transport via ABC system (periplasm)
   ATP [cytosol] + H2O [cytosol] + Fe2+ [periplasm] => ADP [cytosol] + Fe2+ [cytosol] + H+ [cytosol] + Phosphate [cytosol]
   Genes: WP_038060167.1 or WP_038060372.1

7. Iron (+2) transport in via permease (no H+)
   Fe2+ [periplasm] => Fe2+ [cytosol]
   Genes: WP_038062737.1

8. Enterochelin transport (secretion periplasm)
   Enterochelin [periplasm] + H+ [periplasm] => H+ [cytosol] + Enterochelin [extracellular space]
   Genes: WP_038060521.1

9. Magnesium (Mg+2) ABC transporter (ubtake, periplasm), EC 3.6.3.2
   ATP [cytosol] + H2O [cytosol] + Magnesium [periplasm] => ADP [cytosol] + H+ [cytosol] + Magnesium [cytosol] + Phosphate [cytosol]
   Genes: WP_081856536.1

10. Sodium transport out via proton antiport (cytoplasm to periplasm)
   Sodium [cytosol] + H+ [periplasm] => H+ [cytosol] + Sodium [periplasm]
   Genes: WP_038062776.1

11. Ammonia reversible transport (periplasm)
   Ammonium [periplasm] <=> Ammonium [cytosol]
   Genes: WP_038060086.1 (can also be spontaneous)

12. Nickle (Ni+2) transport out via proton antiport (periplasm)
   Nickel [cytosol] + H+ [periplasm] => H+ [cytosol] + Nickel [periplasm]
   Genes: WP_028840998.1

13. Nitrite transport in via proton symport, reversible (periplasm)
   H+ [periplasm] + Nitrite [periplasm] <=> H+ [cytosol] + Nitrite [cytosol]

14. Phosphate transport via ABC system (uptake, periplasm), EC 3.6.3.27
   ATP [cytosol] + H2O [cytosol] + Phosphate [periplasm] => ADP [cytosol] + H+ [cytosol] + 2 Phosphate [cytosol]
   Genes: WP_028841595.1 and WP_038060521.1 and WP_038062373.1 and WP_051754601.1

15. Sulfate transport in via proton symport (periplasm to cytoplasm)
   H+ [periplasm] + Sulfate [periplasm] => H+ [cytosol] + Sulfate [cytosol]

16. Cadmium (Cd+2) transport out via proton antiport (periplasm)
   Cadmium [cytosol] + H+ [periplasm] => H+ [cytosol] + Cadmium [periplasm]
   Genes: WP_028840998.1

17. Cadmium (+2) transport in via permease (no H+)
   Cadmium [periplasm] => Cadmium [cytosol]
   Genes: WP_038062737.1

18. Cobalt (Co+2) transport out via proton antiport (periplasm)
   Co2+ [cytosol] + H+ [periplasm] => H+ [cytosol] + Co2+ [periplasm]
   Genes: WP_028840998.1

19. Cobalt transport in via permease (no H+)
   Co2+ [periplasm] => Co2+ [cytosol]
   Genes: WP_038062737.1

20. Copper (Cu+2) ABC transporter (periplasm), EC 3.6.3.4
   ATP [cytosol] + Cu2+ [cytosol] + H2O [cytosol] => ADP [cytosol] + H+ [cytosol] + Phosphate [cytosol] + Cu2+ [periplasm]
   Genes: WP_081856503.1

21. Copper transport in via permease (no H+)
   Cu2+ [periplasm] => Cu2+ [cytosol]
   Genes: WP_038062737.1

22. Potassium transport in via proton symport (periplasm)
   H+ [periplasm] + Potassium [periplasm] => H+ [cytosol] + Potassium [cytosol]
   Genes: WP_038061327.1 or WP_051754487.1

23. Potassium transport out via proton antiport (periplasm)
   Potassium [cytosol] + H+ [periplasm] => H+ [cytosol] + Potassium [periplasm]
   Genes: WP_051754594.1

24. Manganese (Mn+2) transport out via proton antiport (periplasm)
   Mn2+ [cytosol] + H+ [periplasm] => H+ [cytosol] + Mn2+ [periplasm]
   Genes: WP_028840998.1

25. Manganese transport in via permease (no H+)
   Mn2+ [periplasm] => Mn2+ [cytosol]
   Genes: WP_038062737.1

26. Zinc (Zn+2) transport out via proton antiport (periplasm)
   Zinc [cytosol] + H+ [periplasm] => H+ [cytosol] + Zinc [periplasm]
   Genes: WP_028840998.1

27. Zinc transport in via permease (no H+)
   Zinc [periplasm] => Zinc [cytosol]
   Genes: WP_038062737.1

Genes: WP_028840998.1, WP_038062737.1, WP_081856503.1, WP_038060167.1, WP_038060372.1, WP_038060521.1, WP_038061327.1, WP_051754487.1, WP_051754594.1, WP_081856536.1, WP_038062776.1, WP_038060086.1, WP_028841595.1, WP_038062373.1, WP_051754601.1